Organism: Streptomyces pristinaespiralis ATCC 25486. Proteins placed by automatic annotation (unreviewed entries).

Sub-pathway: N(1)-(5-phospho-D-ribosyl)glycinamide from 5-phospho-alpha-D-ribose 1-diphosphate
Step 1 of 2: amidophosphoribosyltransferase (EC 2.4.2.14). Genes: purF (SSDG_00495, B5H5R6)
  5-phospho-beta-D-ribosylamine + L-glutamate + diphosphate = 5-phospho-alpha-D-ribose 1-diphosphate + L-glutamine + H2O [RHEA:14905]
Step 2 of 2: phosphoribosylamine--glycine ligase (EC 6.3.4.13). Genes: purD (SSDG_00508, B5H5S9)
  5-phospho-beta-D-ribosylamine + glycine + ATP = N(1)-(5-phospho-beta-D-ribosyl)glycinamide + ADP + phosphate + H(+) [RHEA:17453]

Sub-pathway: N(2)-formyl-N(1)-(5-phospho-D-ribosyl)glycinamide from N(1)-(5-phospho-D-ribosyl)glycinamide (10-formyl THF route)
Step 1 of 1: phosphoribosylglycinamide formyltransferase 1 (EC 2.1.2.2). Genes: purN (SSDG_06377, D6X7M4)
  N(1)-(5-phospho-beta-D-ribosyl)glycinamide + (6R)-10-formyltetrahydrofolate = N(2)-formyl-N(1)-(5-phospho-beta-D-ribosyl)glycinamide + (6S)-5,6,7,8-tetrahydrofolate + H(+) [RHEA:15053]

Sub-pathway: 5-amino-1-(5-phospho-D-ribosyl)imidazole from N(2)-formyl-N(1)-(5-phospho-D-ribosyl)glycinamide
Step 1 of 2: phosphoribosylformylglycinamidine synthase (EC 6.3.5.3). Genes: purL (SSDG_00500, B5H5S1), purS (SSDG_00502, B5H5S3)
  N(2)-formyl-N(1)-(5-phospho-beta-D-ribosyl)glycinamide + L-glutamine + ATP + H2O = 2-formamido-N(1)-(5-O-phospho-beta-D-ribosyl)acetamidine + L-glutamate + ADP + phosphate + H(+) [RHEA:17129]
Step 1 of 2: phosphoribosylformylglycinamidine synthase (EC 6.3.5.3); glutaminase (EC 3.5.1.2). Genes: purQ (SSDG_00501, B5H5S2)
  N(2)-formyl-N(1)-(5-phospho-beta-D-ribosyl)glycinamide + L-glutamine + ATP + H2O = 2-formamido-N(1)-(5-O-phospho-beta-D-ribosyl)acetamidine + L-glutamate + ADP + phosphate + H(+) [RHEA:17129]
  L-glutamine + H2O = L-glutamate + NH4(+) [RHEA:15889]
Step 2 of 2: phosphoribosylformylglycinamidine cyclo-ligase (EC 6.3.3.1). Genes: purM (SSDG_00494, B5H5R5)
  2-formamido-N(1)-(5-O-phospho-beta-D-ribosyl)acetamidine + ATP = 5-amino-1-(5-phospho-beta-D-ribosyl)imidazole + ADP + phosphate + H(+) [RHEA:23032]

Sub-pathway: 5-amino-1-(5-phospho-D-ribosyl)imidazole-4-carboxylate from 5-amino-1-(5-phospho-D-ribosyl)imidazole (N5-CAIR route)
Step 1 of 2: 5-(carboxyamino)imidazole ribonucleotide synthase (EC 6.3.4.18). Genes: purK (SSDG_05071, B5HIT4)
  5-amino-1-(5-phospho-beta-D-ribosyl)imidazole + hydrogencarbonate + ATP = 5-carboxyamino-1-(5-phospho-D-ribosyl)imidazole + ADP + phosphate + 2 H(+) [RHEA:19317]
Step 2 of 2: 5-(carboxyamino)imidazole ribonucleotide mutase (EC 5.4.99.18). Genes: purE (SSDG_05070, B5HIT3)
  5-carboxyamino-1-(5-phospho-D-ribosyl)imidazole + H(+) = 5-amino-1-(5-phospho-D-ribosyl)imidazole-4-carboxylate [RHEA:13193]

Sub-pathway: 5-amino-1-(5-phospho-D-ribosyl)imidazole-4-carboxamide from 5-amino-1-(5-phospho-D-ribosyl)imidazole-4-carboxylate
Step 1 of 2: phosphoribosylaminoimidazolesuccinocarboxamide synthase (EC 6.3.2.6). Genes: purC (SSDG_00504, B5H5S5)
  5-amino-1-(5-phospho-D-ribosyl)imidazole-4-carboxylate + L-aspartate + ATP = (2S)-2-[5-amino-1-(5-phospho-beta-D-ribosyl)imidazole-4-carboxamido]succinate + ADP + phosphate + 2 H(+) [RHEA:22628]
Step 2 of 2: adenylosuccinate lyase (EC 4.3.2.2). Genes: SSDG_00924 (B5H7M9)
  N(6)-(1,2-dicarboxyethyl)-AMP = fumarate + AMP [RHEA:16853]
  (2S)-2-[5-amino-1-(5-phospho-beta-D-ribosyl)imidazole-4-carboxamido]succinate = 5-amino-1-(5-phospho-beta-D-ribosyl)imidazole-4-carboxamide + fumarate [RHEA:23920]

Sub-pathway: formate from 10-formyl-5,6,7,8-tetrahydrofolate
Step 1 of 1: formyltetrahydrofolate deformylase (EC 3.5.1.10). Genes: purU (SSDG_06671, D6X5L4)
  (6R)-10-formyltetrahydrofolate + H2O = (6S)-5,6,7,8-tetrahydrofolate + formate + H(+) [RHEA:19833]

Not placed at a step:
Other members. Genes: SSDG_06376 (D6X7M3)

Pathway: IMP biosynthesis via de novo pathway (purine metabolism) in Streptomyces pristinaespiralis ATCC 25486.
